Organism: Triticum dicoccoides
Source: MapMan bin assignment (PLAZA 5.0)

Glucosinolate biosynthesis (42):
LOC119270852, LOC119273702, LOC119283854, LOC119291859, LOC119297894, LOC119299571, LOC119302961, LOC119303969, LOC119306125, LOC119306141, LOC119309615, LOC119310656, LOC119311641, LOC119314760, LOC119315677, LOC119316287, LOC119322119, LOC119323745, LOC119325600, LOC119326042, LOC119333344, LOC119334570, LOC119339130, LOC119352507, LOC119357226,
LOC119359139, LOC119366516, LOC119367488, LOC119368981, TRIDC1AG002110, TRIDC1BG004300, TRIDC1BG008880, TRIDC2BG023590, TRIDC3BG000830, TRIDC3BG086330, TRIDC4AG044000, TRIDC4BG004790, TRIDC5AG035510, TRIDC5BG037360, TRIDC6AG037630, TRIDC6BG013580, TRIDC6BG044510

Glucosinolate degradation (4):
- LOC119317215 (bifunctional nitrilase/nitrile hydratase NIT4-like)
- LOC119317216 (bifunctional nitrilase/nitrile hydratase NIT4-like)
- LOC119317218 (bifunctional nitrilase/nitrile hydratase NIT4)
- TRIDC6BG042650

MapMan bin: Clade-specific metabolism > Brassicaceae
Identifier: 30.1
Parent bin: Clade-specific metabolism
Child terms with annotated genes: Clade-specific metabolism > Brassicaceae > glucosinolate biosynthesis (42); Clade-specific metabolism > Brassicaceae > glucosinolate degradation (4)
